Fatty Acid Oxidation (Butanoate) (SMP0372939)

Organism: Bacteroides sp. D22
Category: Metabolite Pathway / Metabolic
Propagated by homology from SMP0001033

Description:
Fatty acid oxidation is also known as beta-oxidation. Fatty acids are an important energy source because they are anhydrous and can be reduced. Fatty acids are good sources of energy as they yield more energy than carbohydrates. The fatty acid oxidation pathway degrades fatty acids into acetyl-CoA under anaerobic and aerobic conditions. Enzymes of this pathway can process short and long chain fatty acids. The first step in the pathway is the conversion of acyl-CoA to enoyl-CoA. The pathway continues in a cycle, each turn removing two carbon atoms from the input acyl-CoA to produce acetyl-CoA. Each turn also produces NADH.

Proteins:
3-oxoacyl-[acyl-carrier-protein] synthase 2

Genes in the diagram:
menB

Compounds and other labels in the diagram:
3-Hydroxybutyryl-CoA; Acetoacetyl-CoA; Acetyl-CoA; Adenosine monophosphate; Adenosine triphosphate; an oxidized electron-transfer flavoprotein ; Butyric acid; Butyryl-CoA; Coenzyme A; Crotonoyl-CoA; Hydrogen Ion; NAD; NADH; Reduced electron-transfer flavoprotein; Water

Reactions among these elements:
1. Butyryl-CoA + an oxidized electron-transfer flavoprotein  + Hydrogen Ion => Crotonoyl-CoA + Reduced electron-transfer flavoprotein